Tricarboxylic acid cycle in Legionella oakridgensis ATCC 33761 = DSM 21215

Class: Carbohydrate metabolism. Proteins placed by automatic annotation (unreviewed entries).

Sub-pathway: isocitrate from oxaloacetate
Step 1 of 2: citrate synthase (unknown stereospecificity) (EC 2.3.3.16); citrate (Si)-synthase (EC 2.3.3.1). Genes: gltA (Loa_01799, W0BF93)
  oxaloacetate + acetyl-CoA + H2O = citrate + CoA + H(+) [RHEA:16845]
Step 1 of 2: citrate synthase (unknown stereospecificity) (EC 2.3.3.16); citrate (Si)-synthase (EC 2.3.3.1); 2-methylcitrate synthase (EC 2.3.3.5). Genes: prpC (Loa_01671, W0B9J2)
  oxaloacetate + acetyl-CoA + H2O = citrate + CoA + H(+) [RHEA:16845]
  propanoyl-CoA + oxaloacetate + H2O = (2S,3S)-2-methylcitrate + CoA + H(+) [RHEA:23780]
Step 2 of 2: aconitate hydratase (EC 4.2.1.3); 2-methylisocitrate dehydratase (EC 4.2.1.99). Genes: acnA2 (Loa_01683, W0BBJ4)
  citrate = D-threo-isocitrate [RHEA:10336]
  (2S,3R)-3-hydroxybutane-1,2,3-tricarboxylate = 2-methyl-cis-aconitate + H2O [RHEA:17941]

Sub-pathway: succinate from succinyl-CoA (ligase route)
Step 1 of 1: succinate--CoA ligase (ADP-forming) (EC 6.2.1.5); succinate--CoA ligase (GDP-forming) (EC 6.2.1.4). Genes: sucC (Loa_00539, W0B8A6), sucD (Loa_00540, W0BBM9)
  succinate + ATP + CoA = succinyl-CoA + ADP + phosphate [RHEA:17661]
  GTP + succinate + CoA = succinyl-CoA + GDP + phosphate [RHEA:22120]

Sub-pathway: fumarate from succinate (eukaryal route)
Step 1 of 1: succinate dehydrogenase (EC 1.3.5.1). Genes: sdhA1 (Loa_00534, W0B8A2)
  a quinone + succinate = fumarate + a quinol [RHEA:40523]

Sub-pathway: (S)-malate from fumarate
Step 1 of 1: fumarate hydratase (EC 4.2.1.2). Genes: fumC1 (Loa_00080, W0BAE5), fumC2 (Loa_02809, W0BCV4)
  (S)-malate = fumarate + H2O [RHEA:12460]

Not placed at a step:
Other members. Genes: sdhD (Loa_00533, W0BCF7)
